EMBL GEMs Streptomyces puniciscabiei TW1S1: Pentose phosphate pathway
Organism: Streptomyces puniciscabiei TW1S1
10 reactions and 16 genes.
The model file names no subsystems; reactions are grouped by the subsystem or pathway that their identifiers have in BiGG, VMH, KEGG or MetaCyc, so a group may be only a fragment of its pathway.

1. 2-dehydro-3-deoxy-phosphogluconate aldolase, EC 4.1.2.55
   2-Dehydro-3-deoxy-D-gluconate 6-phosphate => Glyceraldehyde 3-phosphate + Pyruvate  (cytosol)
   Genes: WP_069781205.1

2. Transaldolase, EC 2.2.1.2
   Glyceraldehyde 3-phosphate + Sedoheptulose 7-phosphate <=> D-Erythrose 4-phosphate + D-Fructose 6-phosphate  (cytosol)
   Genes: WP_069781536.1

3. Transketolase, EC 2.2.1.1
   D-Erythrose 4-phosphate + D-Xylulose 5-phosphate <=> D-Fructose 6-phosphate + Glyceraldehyde 3-phosphate  (cytosol)
   Genes: WP_069777800.1 or WP_069781537.1 or (WP_069777344.1 and WP_069777345.1) or (WP_069777345.1 and WP_069777800.1)

4. Transketolase, EC 2.2.1.1
   Alpha-D-Ribose 5-phosphate + D-Xylulose 5-phosphate <=> Glyceraldehyde 3-phosphate + Sedoheptulose 7-phosphate  (cytosol)
   Genes: WP_069777800.1 or WP_069781537.1 or (WP_069777344.1 and WP_069777345.1) or (WP_069777345.1 and WP_069777800.1)

5. Glucose 6-phosphate dehydrogenase, EC 1.1.1.49
   D-Glucose 6-phosphate + NADP+ <=> 6-phospho-D-glucono-1,5-lactone + H+ + NADPH  (cytosol)
   Genes: WP_069777467.1

6. 6-phosphogluconolactonase, EC 3.1.1.31
   6-phospho-D-glucono-1,5-lactone + H2O => 6-Phospho-D-gluconate + H+  (cytosol)
   Genes: WP_069781533.1 or WP_069782381.1 or WP_079161132.1

7. Phosphogluconate dehydrogenase, EC 1.1.1.44
   6-Phospho-D-gluconate + NADP+ => CO2 + NADPH + D-Ribulose 5-phosphate  (cytosol)
   Genes: WP_069777164.1 or WP_069777470.1 or WP_069779830.1

8. Ribulose 5-phosphate 3-epimerase, EC 5.1.3.1
   D-Ribulose 5-phosphate <=> D-Xylulose 5-phosphate  (cytosol)
   Genes: WP_069781989.1

9. Ribose-5-phosphate isomerase, EC 5.3.1.6
   Alpha-D-Ribose 5-phosphate <=> D-Ribulose 5-phosphate  (cytosol)
   Genes: WP_069780894.1 or WP_069782682.1

10. Glucose 6 phosphate isomerase, EC 5.3.1.9
   D-Glucose 6-phosphate <=> Beta D glucose 6 phosphate  (cytosol)